Type VII secretion system in Peribacillus butanolivorans PHB-7a

Genome GCF_003410415.1 (Bacilli); 2 of 11 orthologous groups present.

- EccE, Type VII secretion system protein EccE (COG6050): DTO10_RS15290 (WP_053344507.1, 117 aa)
- EssA, Type VII secretion system protein EssA/YueC (COG6051): DTO10_RS13625 (WP_053348907.1, 159 aa)
Not found in this genome: EccA (COG1223), EccB (COG6049), EccC (COG6062), EspE (COG6052), EspF (COG6053), EspG (COG6054), EspH (COG6055), EspJ (COG6056), EspK (COG6057)
